Organism: Lactuca sativa

Inferred computationally, by protein orthology, from the curated rice pathway; names of forms and residue numbers follow that pathway's proteins.

Steps:

Reaction 1: Aspartate aminotransferase
Inputs: L-Glu + OA
Outputs: L-Asp + 2OG
Takes place in: cytosol
Catalyst: aspartate transaminase, L-aspartate:2-oxoglutarate transaminase activity (EC 2.6.1.1)
Where:
  L-Glu = L-glutamate(1-)
  OA = oxaloacetate(2-)
  L-Asp = L-aspartate(1-)
  2OG = 2-oxoglutarate(2-)
  aspartate transaminase = any of gene-LSAT_4X26660, gene-LSAT_6X18741, gene-LSAT_5X103541, Homologues of aminotransferase (LOC_Os01g65090)
  Homologues of aminotransferase (LOC_Os01g65090) = any of gene-LSAT_4X141381, gene-LSAT_4X141440
Follows, from another pathway: Asparaginase
Leads on, in another pathway, to: Formation of L-Asn catalyzed by asparagine synthase

Members (5): gene-LSAT_4X141381, gene-LSAT_4X141440, gene-LSAT_4X26660, gene-LSAT_5X103541, gene-LSAT_6X18741

These steps make up the pathway: Aspartate biosynthesis I
Plant Reactome R-LSA-1119281; GO: L-aspartate biosynthetic process (GO:0006532)

Part of: Amino acid biosynthesis